One subsystem of AGORA2 Pasteurella caecimuris NM44 TS2 9, a genome-scale metabolic model of Pasteurella caecimuris NM44 TS2 9, version 2.01: 4 reactions and 5 genes.
Reactions are grouped by the subsystem they have in other AGORA2 strains.

reaction | equation | compartment | EC | gene rule | PMID
Adenine Phosphoribosyltransferase | Adenine + 5-Phospho-alpha-D-ribose 1-diphosphate -> AMP + Diphosphate | cytoplasm | 2.4.2.7, 2.4.2.8 | Pasteurella_caecimuris_NM44_TS2_9__.RAST.CDS.1649 | -
Guanine Phosphoribosyltransferase | Guanine + 5-Phospho-alpha-D-ribose 1-diphosphate -> GMP + Diphosphate | cytoplasm | 2.4.2.22, 2.4.2.7, 2.4.2.8 | Pasteurella_caecimuris_NM44_TS2_9__.RAST.CDS.1036 or Pasteurella_caecimuris_NM44_TS2_9__.RAST.CDS.128 | -
Hypoxanthine Phosphoribosyltransferase (Hypoxanthine) | Hypoxanthine + 5-Phospho-alpha-D-ribose 1-diphosphate -> IMP + Diphosphate | cytoplasm | 2.4.2.8 | Pasteurella_caecimuris_NM44_TS2_9__.RAST.CDS.1036 | -
uracil phosphoribosyltransferase | 5-Phospho-alpha-D-ribose 1-diphosphate + uracil -> Diphosphate + UMP | cytoplasm | 2.4.2.9 | (Pasteurella_caecimuris_NM44_TS2_9__.RAST.CDS.1973 or Pasteurella_caecimuris_NM44_TS2_9__.RAST.CDS.2467) and Pasteurella_caecimuris_NM44_TS2_9__.RAST.CDS.2467 | -

Subsystem: Nucleotide salvage pathway